L-arginine biosynthesis in Desulfuromusa kysingii

Class: Amino-acid biosynthesis. Proteins placed by automatic annotation (unreviewed entries).

Sub-pathway: N(2)-acetyl-L-ornithine from L-glutamate
Step 1 of 4: amino-acid N-acetyltransferase (EC 2.3.1.1); glutamate N-acetyltransferase (EC 2.3.1.35). Genes: argJ (SAMN05660420_02413, A0A1H4C3N9)
  L-glutamate + acetyl-CoA = N-acetyl-L-glutamate + CoA + H(+) [RHEA:24292]
  N(2)-acetyl-L-ornithine + L-glutamate = N-acetyl-L-glutamate + L-ornithine [RHEA:15349]
Step 2 of 4: acetylglutamate kinase (EC 2.7.2.8). Genes: argB (SAMN05660420_00339, A0A1H3VZA1)
  N-acetyl-L-glutamate + ATP = N-acetyl-L-glutamyl 5-phosphate + ADP [RHEA:14629]
Step 3 of 4: N-acetyl-gamma-glutamyl-phosphate reductase (EC 1.2.1.38). Genes: argC (SAMN05660420_01148, A0A1H3YB95)
  N-acetyl-L-glutamate 5-semialdehyde + phosphate + NADP(+) = N-acetyl-L-glutamyl 5-phosphate + NADPH + H(+) [RHEA:21588]
Step 4 of 4: acetylornithine transaminase (EC 2.6.1.11). Genes: argD (SAMN05660420_00338, A0A1H3VXA4)
  N(2)-acetyl-L-ornithine + 2-oxoglutarate = N-acetyl-L-glutamate 5-semialdehyde + L-glutamate [RHEA:18049]

Sub-pathway: carbamoyl phosphate from bicarbonate
Step 1 of 1: carbamoyl-phosphate synthase (glutamine-hydrolyzing) (EC 6.3.5.5). Genes: carA (SAMN05660420_02238, A0A1H4BJD4)
  hydrogencarbonate + L-glutamine + 2 ATP + H2O = carbamoyl phosphate + L-glutamate + 2 ADP + phosphate + 2 H(+) [RHEA:18633]
  L-glutamine + H2O = L-glutamate + NH4(+) [RHEA:15889]
Step 1 of 1: carbamoyl-phosphate synthase (glutamine-hydrolyzing) (EC 6.3.5.5); carbamoyl-phosphate synthase (ammonia) (EC 6.3.4.16). Genes: carB (SAMN05660420_02239, A0A1H4BJC0)
  hydrogencarbonate + L-glutamine + 2 ATP + H2O = carbamoyl phosphate + L-glutamate + 2 ADP + phosphate + 2 H(+) [RHEA:18633]
  hydrogencarbonate + NH4(+) + 2 ATP = carbamoyl phosphate + 2 ADP + phosphate + 2 H(+) [RHEA:18029]

Sub-pathway: L-arginine from L-ornithine and carbamoyl phosphate
Step 2 of 3: argininosuccinate synthase (EC 6.3.4.5). Genes: argG (SAMN05660420_00335, A0A1H3VWX0)
  L-citrulline + L-aspartate + ATP = 2-(N(omega)-L-arginino)succinate + AMP + diphosphate + H(+) [RHEA:10932]
Step 3 of 3: argininosuccinate lyase (EC 4.3.2.1). Genes: argH (SAMN05660420_00333, A0A1H3VWV7)
  2-(N(omega)-L-arginino)succinate = fumarate + L-arginine [RHEA:24020]

Not placed at a step:
Other members. Genes: SAMN05660420_01978 (A0A1H4AU39)
